Phosphatidylethanolamine biosynthesis in Aphanomyces stellatus

Class: Phospholipid metabolism. Proteins placed by automatic annotation (unreviewed entries).

Sub-pathway: phosphatidylethanolamine from CDP-diacylglycerol
Step 2 of 2: phosphatidylserine decarboxylase (EC 4.1.1.65). Genes: Aste57867_18624 (ASTE57867_18624, A0A485LAM4), Aste57867_18620 (ASTE57867_18620, A0A485LAU3)
  a 1,2-diacyl-sn-glycero-3-phospho-L-serine + H(+) = a 1,2-diacyl-sn-glycero-3-phosphoethanolamine + CO2 [RHEA:20828]

Not placed at a step:
Other members. Genes: Aste57867_21791 (ASTE57867_21791, A0A485LIH0)
